L-methionine biosynthesis via salvage pathway in Acidiplasma cupricumulans

Class: Amino-acid biosynthesis. Proteins placed by automatic annotation (unreviewed entries).

Sub-pathway: S-methyl-5-thio-alpha-D-ribose 1-phosphate from S-methyl-5'-thioadenosine (phosphorylase route)
Step 1 of 1: S-methyl-5'-thioadenosine phosphorylase (EC 2.4.2.28). Genes: mtnP (AOG55_02940, A0A0Q0VQV1)
  S-methyl-5'-thioadenosine + phosphate = 5-(methylsulfanyl)-alpha-D-ribose 1-phosphate + adenine [RHEA:11852]
